# Lysine biosynthesis - Kocuria flava
KEGG pathway kfv00300
Organism: Kocuria flava (Prokaryotes > Bacteria > Actinomycetota > Kocuria)
Genes are placed on KEGG's reference pathway by orthology. The organism may not use every step.
Class: Metabolism > Amino acid metabolism

## Lysine biosynthesis, succinyl-DAP pathway, aspartate => lysine (module M00016, complete in this genome)
(1) L-Aspartate => 4-Phospho-L-aspartate. ATP + L-Aspartate <=> ADP + 4-Phospho-L-aspartate (R00480, EC 2.7.2.4). Catalysed by aspartate kinase: AS188_00640.
(2) 4-Phospho-L-aspartate => L-Aspartate 4-semialdehyde. L-Aspartate 4-semialdehyde + Orthophosphate + NADP+ <=> 4-Phospho-L-aspartate + NADPH + H+ (R02291, EC 1.2.1.11). Catalysed by aspartate-semialdehyde dehydrogenase: AS188_14255.
(3) L-Aspartate 4-semialdehyde => (2S,4S)-4-Hydroxy-2,3,4,5-tetrahydrodipicolinate. L-Aspartate 4-semialdehyde + Pyruvate <=> (2S,4S)-4-Hydroxy-2,3,4,5-tetrahydrodipicolinate + H2O (R10147, EC 4.3.3.7). Catalysed by 4-hydroxy-tetrahydrodipicolinate synthase: AS188_08430, AS188_09680.
(4) (2S,4S)-4-Hydroxy-2,3,4,5-tetrahydrodipicolinate => 2,3,4,5-Tetrahydrodipicolinate. 2,3,4,5-Tetrahydrodipicolinate + NAD+ + H2O <=> (2S,4S)-4-Hydroxy-2,3,4,5-tetrahydrodipicolinate + NADH + H+ (R04198, EC 1.17.1.8). Catalysed by 4-hydroxy-tetrahydrodipicolinate reductase: AS188_08420. Alternatively: 2,3,4,5-Tetrahydrodipicolinate + NADP+ + H2O <=> (2S,4S)-4-Hydroxy-2,3,4,5-tetrahydrodipicolinate + NADPH + H+ (R04199, EC 1.17.1.8). Catalysed by 4-hydroxy-tetrahydrodipicolinate reductase: AS188_08420.
(5) 2,3,4,5-Tetrahydrodipicolinate => N-Succinyl-2-L-amino-6-oxoheptanedioate. Succinyl-CoA + 2,3,4,5-Tetrahydrodipicolinate + H2O <=> CoA + N-Succinyl-2-L-amino-6-oxoheptanedioate (R04365, EC 2.3.1.117). Catalysed by 2,3,4,5-tetrahydropyridine-2,6-dicarboxylate N-succinyltransferase: AS188_13350.
(6) N-Succinyl-2-L-amino-6-oxoheptanedioate <=> N-Succinyl-LL-2,6-diaminoheptanedioate. N-Succinyl-LL-2,6-diaminoheptanedioate + 2-Oxoglutarate <=> N-Succinyl-2-L-amino-6-oxoheptanedioate + L-Glutamate (R04475, EC 2.6.1.17). Catalysed by acetylornithine/N-succinyldiaminopimelate aminotransferase: argD (AS188_08625); N-succinyldiaminopimelate aminotransferase: AS188_12340.
(7) N-Succinyl-LL-2,6-diaminoheptanedioate => LL-2,6-Diaminoheptanedioate. N-Succinyl-LL-2,6-diaminoheptanedioate + H2O <=> Succinate + LL-2,6-Diaminoheptanedioate (R02734, EC 3.5.1.18). Catalysed by succinyl-diaminopimelate desuccinylase: AS188_01285.
(8) LL-2,6-Diaminoheptanedioate <=> meso-2,6-Diaminoheptanedioate (R02735, EC 5.1.1.7). Catalysed by diaminopimelate epimerase: AS188_08490.
(9) meso-2,6-Diaminoheptanedioate => L-Lysine. meso-2,6-Diaminoheptanedioate <=> L-Lysine + CO2 (R00451, EC 4.1.1.20). Catalysed by diaminopimelate decarboxylase: AS188_12810.

## Further reactions
- 2-Oxoadipate <=> L-2-Aminoadipate. L-2-Aminoadipate + 2-Oxoglutarate <=> 2-Oxoadipate + L-Glutamate (R01939, EC 2.6.1.39). Catalysed by 2-aminoadipate transaminase: AS188_01280, AS188_05075.
- meso-2,6-Diaminoheptanedioate => UDP-N-acetylmuramoyl-L-alanyl-gamma-D-glutamyl-meso-2,6-diaminopimelate. ATP + UDP-N-acetylmuramoyl-L-alanyl-D-glutamate + meso-2,6-Diaminoheptanedioate <=> ADP + Orthophosphate + UDP-N-acetylmuramoyl-L-alanyl-gamma-D-glutamyl-meso-2,6-diaminopimelate (R02788, EC 6.3.2.13). Catalysed by UDP-N-acetylmuramoyl-L-alanyl-D-glutamate--2,6-diaminopimelate ligase: AS188_08965.
- L-Homoserine <=> L-Aspartate 4-semialdehyde. L-Homoserine + NAD+ <=> L-Aspartate 4-semialdehyde + NADH + H+ (R01773, EC 1.1.1.3). Catalysed by homoserine dehydrogenase: AS188_12805.
- L-Homoserine <=> L-Aspartate 4-semialdehyde. L-Homoserine + NADP+ <=> L-Aspartate 4-semialdehyde + NADPH + H+ (R01775, EC 1.1.1.3). Catalysed by homoserine dehydrogenase: AS188_12805.

## Modules complete in this genome
- Lysine biosynthesis, succinyl-DAP pathway, aspartate => lysine (M00016)
